# Phytohormone action > gibberellin > perception and signal transduction > signal transducer (DELLA)

Organism: Lonicera japonica
Source: MapMan bin assignment (PLAZA 5.0)

Genes assigned to this bin (6):
- Lj3P867T15
- Lj4P265T48
- Lj6P743T12
- Lj7C612T10
- Lj7P637T33
- Lju41C55T5

Identifier: 11.6.2.2
Parent bin: Phytohormone action > gibberellin > perception and signal transduction
